Organism: Micromonas commoda
Source: MapMan bin assignment (PLAZA 5.0)

Genes assigned to this bin (1):
- MCO16G232

MapMan bin: Protein modification > phosphorylation > protein serine/threonine phosphatase superfamily > PPP Fe-Zn-dependent phosphatase families > PP7-class phosphatase
Identifier: 18.4.25.1.6
Parent bin: Protein modification > phosphorylation > protein serine/threonine phosphatase superfamily > PPP Fe-Zn-dependent phosphatase families
